Organism: Solanum lycopersicum
Source: MapMan bin assignment (PLAZA 5.0)

Alpha-type components (10):
LOC101245889, LOC101247093, LOC101247839, LOC101250370, LOC101253544, LOC101256141, LOC101257034, LOC101266742, PAD1, Solyc04g080590.4

Beta-type components (9):
Solyc03g063420.2 LOC101266585 LOC101256394 LOC101251952 LOC101248875 Solyc04g009410.3 LOC101250118 LOC101249580 LOC101251571

MapMan bin: Protein homeostasis > ubiquitin-proteasome system > 26S proteasome > 20S core particle
Identifier: 19.2.5.1
Parent bin: Protein homeostasis > ubiquitin-proteasome system > 26S proteasome
Child terms with annotated genes: Protein homeostasis > ubiquitin-proteasome system > 26S proteasome > 20S core particle > alpha-type components (10); Protein homeostasis > ubiquitin-proteasome system > 26S proteasome > 20S core particle > beta-type components (9)
